# RNA biosynthesis > organelle machinery > RNA polymerase activities

Organism: Cucumis sativus
Source: MapMan bin assignment (MapMan store resource 536)

RNA biosynthesis > organelle machinery > RNA polymerase activities > nuclear-encoded organellar RNA polymerase (NEP) (3):
- csav3_2g007670
- csav3_5g038780
- csav3_5g033550

RNA biosynthesis > organelle machinery > RNA polymerase activities > plastid-encoded RNA polymerase (PEP) complex (33):
- csav3_1g039270
- csav3_1g000740
- csav3_1g044940
- csav3_5g019980
- csav3_6g052070
- csav3_ung224650
- csav3_6g035850
- csav3_3g034260
- csav3_7g010020
- csav3_6g016590
- csav3_7g003350
- csav3_2g011260
- csav3_3g011080
- yp_247591.1
- csav3_3g001150
- csav3_4g028270
- csav3_7g026830
- csav3_3g019730
- csav3_1g008120
- csav3_6g044150
- csav3_4g025900
- csav3_1g010060
- csav3_5g031870
- csav3_5g031830
- csav3_4g031430
- csav3_5g018920
- csav3_4g001870
- csav3_5g002730
- yp_247632.1
- yp_247590.2
- csav3_3g028140
- yp_247589.2
- csav3_4g004420

Identifier: 15.6.1
Parent bin: RNA biosynthesis > organelle machinery
Child terms with annotated genes: RNA biosynthesis > organelle machinery > RNA polymerase activities > nuclear-encoded organellar RNA polymerase (NEP) (3); RNA biosynthesis > organelle machinery > RNA polymerase activities > plastid-encoded RNA polymerase (PEP) complex (33)
